# Phytohormone action > signalling peptides > CRP (cysteine-rich-peptide) category > EPF/EPFL-peptide activity > EPF/EPFL-precursor polypeptide

Organism: Ananas comosus
Source: MapMan bin assignment (PLAZA 5.0)

Genes assigned to this bin (11):
- Aco000218
- Aco000468
- Aco004243
- Aco009155
- Aco009925
- Aco012534
- Aco013360
- Aco014714
- Aco017399
- LOC109705927 (EPIDERMAL PATTERNING FACTOR-like protein 9)
- LOC109711815 (EPIDERMAL PATTERNING FACTOR-like protein 1)

Identifier: 11.10.2.3.1
Parent bin: Phytohormone action > signalling peptides > CRP (cysteine-rich-peptide) category > EPF/EPFL-peptide activity
